FMN biosynthesis in Romboutsia ilealis

Class: Cofactor biosynthesis. Proteins placed by automatic annotation (unreviewed entries).

Sub-pathway: FMN from riboflavin (ATP route)
Step 1 of 1: riboflavin kinase (EC 2.7.1.26); FAD synthase (EC 2.7.7.2). Genes: CRIB_1804 (A0A1V1I2E1)
  riboflavin + ATP = FMN + ADP + H(+) [RHEA:14357]
  FMN + ATP + H(+) = FAD + diphosphate [RHEA:17237]
